Phytohormone action > strigolactone > biosynthesis > monooxygenase (MAX1)
Cenchrus purpureus, MapMan bin assignment (PLAZA 5.0)

Identifier: 11.9.1.4
Parent bin: Phytohormone action > strigolactone > biosynthesis

Genes assigned to this bin (5):
- GWHGAORA031946
- GWHGAORA044493
- GWHGAORA044494
- GWHGAORA044529
- GWHGAORA058917
